# Pathogenic Escherichia coli infection - Yersinia rochesterensis
KEGG pathway ykr05130
Organism: Yersinia rochesterensis (Prokaryotes > Bacteria > Enterobacteria > Yersinia)
Derived from the reference map by orthology, which does not show that the pathway is active here.
Class: Human Diseases > Infectious disease: bacterial

Genes
* gap (CH54_127): glyceraldehyde-3-phosphate dehydrogenase, type I [K00134; EC 1.2.1.12]
* gap (CH54_577): glyceraldehyde-3-phosphate dehydrogenase, type I [K00134; EC 1.2.1.12]
* eprI (CH54_2187): type III secretion apparatus needle protein [K03221]
